Homologous recombination - Carya illinoinensis (pecan)
KEGG pathway cill03440
Organism: Carya illinoinensis (pecan) (Eukaryotes > Plants > Eudicots > Walnut family)
Genes are placed on KEGG's reference pathway by orthology. The organism may not use every step.
Class: Genetic Information Processing > Replication and repair

Homologous recombination (HR) is essential for the accurate repair of DNA double-strand breaks (DSBs), potentially lethal lesions. HR takes place in the late S-G2 phase of the cell cycle and involves the generation of a single-stranded region of DNA, followed by strand invasion, formation of a Holliday junction, DNA synthesis using the intact strand as a template, branch migration and resolution. It is investigated that RecA/Rad51 family proteins play a central role. The breast cancer susceptibility protein Brca2 and the RecQ helicase BLM (Bloom syndrome mutated) are tumor suppressors that maintain genome integrity, at least in part, through HR.

Interactions and regulation (reference wiring, genes placed by orthology):
  122315750 [RAD50] binds 122281288 [MRE11].
  122315750 [RAD50] is linked to 122307259 [NBN] (relation type not given).
  122315862 [BRIP1] binds 122299722 [TOPBP1]/122317422 [TOPBP1].
  122299755 [BABAM] binds 122315892 [BRE] and 122301106 [BRCC3]/122283149 [BRCC3].
  122277704 [BRCA2] binds 122282619 [SHFM1]/122289528 [SHFM1].

Genes:
  122295907: single-stranded DNA-binding protein, mitochondrial [K03111]
  122281363: DNA repair protein recA homolog 1, chloroplastic isoform X1 [K03553]
  122304349: DNA repair protein recA homolog 3, mitochondrial-like isoform X1 [K03553]
  122307943: DNA repair protein recA homolog 3, mitochondrial-like isoform X1 [K03553]
  122281353: DNA polymerase I A, chloroplastic/mitochondrial-like isoform X1 [K02335; EC 2.7.7.7]
  122289534: DNA polymerase I A, chloroplastic/mitochondrial-like isoform X1 [K02335; EC 2.7.7.7]
  122310491: ATP-dependent DNA helicase homolog RECG, chloroplastic isoform X1 [K03655; EC 5.6.2.4]
  122315750: DNA repair protein RAD50 isoform X1 [K10866; EC 3.6.-.-]
  122281288: double-strand break repair protein MRE11 [K10865]
  122307259: nijmegen breakage syndrome 1 protein isoform X1 [K10867]
  122281558: serine/threonine-protein kinase ATM isoform X1 [K04728; EC 2.7.11.1]
  122277755: protein BREAST CANCER SUSCEPTIBILITY 1 homolog [K10683]
  122305375: BRCA1-associated RING domain protein 1 [K10683]
  122315862: Fanconi anemia group J protein homolog isoform X1 [K15362; EC 5.6.2.3]
  122299722: DNA topoisomerase 2-binding protein 1-A isoform X1 [K10728]
  122317422: BRCT domain-containing protein At4g02110 [K10728]
  122299755: uncharacterized protein LOC122299755 [K20776]
  122315892: BRISC and BRCA1-A complex member 2 isoform X1 [K12173]
  122301106: lys-63-specific deubiquitinase BRCC36-like isoform X1 [K11864; EC 3.4.19.-]
  122283149: lys-63-specific deubiquitinase BRCC36-like isoform X1 [K11864; EC 3.4.19.-]
  122277704: protein BREAST CANCER SUSCEPTIBILITY 2 homolog B-like isoform X1 [K08775]
  122282619: protein DELETION OF SUV3 SUPPRESSOR 1(I)-like [K10881]
  122289528: protein DSS1 HOMOLOG ON CHROMOSOME V-like [K10881]
  122281169: replication protein
  122281548: replication protein
  122304307: replication protein
  122315895: replication protein
  122318141: replication protein
  122276221: replication protein
  122291423: replication protein
  122304219: DNA repair protein RAD51 homolog [K04482]
  122292979: DNA repair protein RAD51 homolog 2 isoform X1 [K10869]
  122287382: DNA repair protein RAD51 homolog 3 isoform X1 [K10870]
  122292391: DNA repair protein RAD51 homolog 4 isoform X1 [K10871]
  122313239: DNA repair protein XRCC2 homolog isoform X1 [K10879]
  122318128: DNA repair protein XRCC3 homolog [K10880]
  122310839: protein CHROMATIN REMODELING 35-like isoform X1 [K10875; EC 5.6.2.-]
  122313351: protein CHROMATIN REMODELING 35-like isoform X1 [K10875; EC 5.6.2.-]
  122292324: SNF2 domain-containing protein CLASSY 1-like isoform X1 [K10875; EC 5.6.2.-]
  122308801: protein CHROMATIN REMODELING 25 [K10875; EC 5.6.2.-]
  122280929: SNF2 domain-containing protein CLASSY 4-like [K10875; EC 5.6.2.-]
  122290436: SNF2 domain-containing protein CLASSY 4-like [K10875; EC 5.6.2.-]
  122303359: DNA polymerase delta catalytic subunit [K02327; EC 2.7.7.7]
  122279461: DNA polymerase delta small subunit [K02328]
  122289928: uncharacterized protein LOC122289928 [K03504]
  122310807: DNA polymerase delta subunit 4 [K03505]
  122311490: ATP-dependent DNA helicase Q-like 4A [K10901; EC 5.6.2.4]
  122304264: ATP-dependent DNA helicase Q-like 3 isoform X1 [K10901; EC 5.6.2.4]
  122315404: DNA topoisomerase 3-beta isoform X1 [K03165; EC 5.6.2.1]
  122307525: DNA topoisomerase 3-alpha [K03165; EC 5.6.2.1]
  122292826: crossover junction endonuclease MUS81 isoform X1 [K08991; EC 3.1.22.-]
  122303501: crossover junction endonuclease EME1B-like isoform X1 [K10882; EC 3.1.22.-]
